Organism: Prasinoderma coloniale
Source: MapMan bin assignment (PLAZA 5.0)

Genes assigned to this bin (2):
- PRCOL_00004166
- PRCOL_00004824

MapMan bin: Protein biosynthesis > aminoacyl-tRNA synthetase activities > cysteine-tRNA ligase
Identifier: 17.2.5
Parent bin: Protein biosynthesis > aminoacyl-tRNA synthetase activities
